One subsystem of KBase model GCF_000953435.1, a genome-scale metabolic model of Johnevansia muelleri (SeqCode): 22 reactions and 1 gene.
The model file names no subsystems; reactions are grouped by the subsystem or pathway that their identifiers have in BiGG, VMH, KEGG or MetaCyc, so a group may be only a fragment of its pathway.

1. rxn04457
   5-Hydroxy-2-oxo-4-ureido-2,5-dihydro-1H-imidazole-5-carboxylate -> CO2 + (R)-Allantoin  (cytosol)

2. Ribose-5-phosphate:ammonia ligase (ADP-forming), EC 6.3.4.7
   ATP + NH3 + ribose-5-phosphate -> ADP + Phosphate + H+ + 5-Phosphoribosylamine  (cytosol)

3. 5-Phospho-D-ribosylamine:glycine ligase (ADP-forming), EC 6.3.4.13
   ATP + Glycine + 5-Phosphoribosylamine -> ADP + Phosphate + H+ + GAR  (cytosol)

4. 5'-Phosphoribosylformylglycinamide:L-glutamine amido-ligase (ADP-forming), EC 6.3.5.3
   H2O + ATP + L-Glutamine + N-Formyl-GAR -> ADP + Phosphate + L-Glutamate + H+ + 5'-Phosphoribosylformylglycinamidine  (cytosol)

5. 2-(Formamido)-N1-(5-phosphoribosyl)acetamidine cyclo-ligase (ADP-forming), EC 6.3.3.1
   ATP + 5'-Phosphoribosylformylglycinamidine -> ADP + Phosphate + H+ + AIR  (cytosol)

6. 5-formaminoimidazole-4-carboxamide-1-beta-D-ribofuranosyl 5'-monophosphate synthetase, EC 6.3.4.-, 6.3.4.23
   ATP + Formate + AICAR -> ADP + Phosphate + FAICAR  (cytosol)

7. IMP 1,2-hydrolase (decyclizing), EC 2.1.2.3, 3.5.4.10
   FAICAR -> H2O + IMP  (cytosol)

8. IMP:L-aspartate ligase (GDP-forming), EC 6.3.4.4
   GTP + L-Aspartate + IMP -> Phosphate + GDP + 2 H+ + Adenylosuccinate  (cytosol)
   Genes: CEM_RS00175

9. N6-(1,2-dicarboxyethyl)AMP AMP-lyase (fumarate-forming), EC 4.3.2.2
   Adenylosuccinate -> AMP + Fumarate  (cytosol)

10. 2'-Deoxyguanosine 5'-triphosphate:oxydized-thioredoxin 2'-oxidoreductase, EC 1.17.4.2
   GTP + trdrd -> H2O + dGTP + trdox  (cytosol)

11. 2'-Deoxyadenosine 5'-triphosphate:oxydized-thioredoxin 2'-oxidoreductase, EC 1.17.4.2
   ATP + trdrd -> H2O + dATP + trdox  (cytosol)

12. (S)-ureidoglycolate amidohydrolase (decarboxylating), EC 3.5.1.116, 3.5.3.19
   CO2 + 2 NH3 + Glyoxalate -> H2O + 2 H+ + Ureidoglycolate  (cytosol)

13. 10-Formyltetrahydrofolate:5'-phosphoribosyl-5-amino-4-imidazolecarboxamide formyltransferase, EC 2.1.2.3
   10-Formyltetrahydrofolate + AICAR -> Tetrahydrofolate + FAICAR  (cytosol)

14. ATP:AMP phosphotransferase, EC 2.7.4.3
   2 ADP -> ATP + AMP + H+  (cytosol)

15. ATP:carbamate phosphotransferase, EC 2.7.2.2
   ATP + CO2 + NH3 -> ADP + 2 H+ + Carbamoylphosphate  (cytosol)

16. xanthine:NAD+ oxidoreductase, EC 1.1.1.204, 1.17.1.4
   NADH + H+ + Urate -> H2O + NAD + XAN  (cytosol)

17. XMP:pyrophosphate phosphoribosyltransferase, EC 2.4.2.22, 2.4.2.8
   PRPP + XAN -> PPi + H+ + XMP  (cytosol)

18. Xanthosine-5'-phosphate:ammonia ligase (AMP-forming), EC 6.3.4.1, 6.3.5.2
   ATP + NH3 + XMP -> PPi + AMP + 3 H+ + GMP  (cytosol)

19. ATP:guanosine 5'-phosphotransferase, EC 2.7.1.73
   ADP + H+ + GMP -> ATP + Guanosine  (cytosol)

20. GTP diphosphohydrolase (diphosphate-forming), EC 3.6.1.19, 3.6.1.8
   PPi + 2 H+ + GMP -> H2O + GTP  (cytosol)

21. hypoxanthine:NAD+ oxidoreductase, EC 1.17.1.4
   NADH + H+ + XAN -> H2O + NAD + HYXN  (cytosol)

22. IMP:diphosphate phospho-D-ribosyltransferase, EC 2.4.2.8
   PRPP + HYXN -> PPi + H+ + IMP  (cytosol)

Subsystem: Purine metabolism